Organism: Homo sapiens

Components:
- PGRMC2 (Membrane-associated progesterone receptor component 2, UniProt O15173)
- CAMSAP1 (Calmodulin-regulated spectrin-associated protein 1, UniProt Q5T5Y3)
- MFHAS1 (Malignant fibrous histiocytoma-amplified sequence 1, UniProt Q9Y4C4)

hu.MAP: huMAP3_10350.1
Evidence: machine learning method evidence used in automatic assertion (ECO:0008004)

Complex: Predicted complex CAMSAP1-MFHAS1-PGRMC2
Complex Portal accession: CPX-19849